One subsystem of AGORA2 Coprobacter fastidiosus NSB1, a genome-scale metabolic model of Coprobacter fastidiosus NSB1, version 2.01: 82 reactions and 95 genes.

1. Demand for ATP, Cytosolic
   ATP + H2O -> ADP + H+ + phosphate  (cytosol)

2. DNA replication
   -> DNA replication  (cytosol)
   Genes: NSB1T_RS17010 and unknown gene and NSB1T_RS26850 and NSB1T_RS17910 and NSB1T_RS21085 and unknown genes and NSB1T_RS18245 and NSB1T_RS26620 and NSB1T_RS19695 and NSB1T_RS0114530 and unknown gene and NSB1T_RS25995 and unknown gene and NSB1T_RS20615 and NSB1T_RS16215 and NSB1T_RS24630 and unknown genes and NSB1T_RS24195 and NSB1T_RS28050 and NSB1T_RS18265 and NSB1T_RS19315

3. Protein biosynthesis
   -> Protein biosynthesis  (cytosol)
   Genes: unknown gene and NSB1T_RS23995 and NSB1T_RS18430 and NSB1T_RS19405 and NSB1T_RS26470 and NSB1T_RS17575 and NSB1T_RS17875 and NSB1T_RS24000 and NSB1T_RS23940 and NSB1T_RS28330 and NSB1T_RS23965 and unknown gene and NSB1T_RS21935 and NSB1T_RS23095 and unknown gene and NSB1T_RS26595 and NSB1T_RS24005 and NSB1T_RS28265 and NSB1T_RS23930 and unknown gene and NSB1T_RS24020 and unknown gene and NSB1T_RS23980 and NSB1T_RS23080 and NSB1T_RS24030 and NSB1T_RS19410 and NSB1T_RS29115 and NSB1T_RS18235 and NSB1T_RS28385 and NSB1T_RS28390 and NSB1T_RS19930 and NSB1T_RS19755 and unknown gene and NSB1T_RS20970 and NSB1T_RS19130 and NSB1T_RS24900 and NSB1T_RS20975 and NSB1T_RS18425 and NSB1T_RS23990 and NSB1T_RS28435 and NSB1T_RS23900 and NSB1T_RS23895 and NSB1T_RS21780 and NSB1T_RS0115050 and NSB1T_RS23985 and NSB1T_RS27155 and NSB1T_RS27780 and NSB1T_RS21855 and NSB1T_RS23975 and NSB1T_RS28380 and NSB1T_RS23935 and NSB1T_RS18300 and NSB1T_RS24035 and NSB1T_RS24010 and NSB1T_RS18360 and NSB1T_RS18450 and NSB1T_RS23955 and NSB1T_RS23890 and NSB1T_RS24800 and NSB1T_RS23970 and NSB1T_RS21860 and NSB1T_RS23950 and NSB1T_RS28285 and NSB1T_RS21010 and NSB1T_RS23925 and NSB1T_RS23920 and unknown gene and NSB1T_RS18420 and NSB1T_RS24795 and NSB1T_RS17985 and NSB1T_RS23960 and NSB1T_RS20990 and NSB1T_RS23090 and NSB1T_RS24015 and NSB1T_RS21865 and NSB1T_RS23945 and NSB1T_RS26335

4. RNA transcription
   -> RNA transcription  (cytosol)
   Genes: NSB1T_RS28395 and unknown gene and NSB1T_RS21490 and NSB1T_RS23885 and NSB1T_RS20745 and unknown gene and NSB1T_RS18000 and NSB1T_RS28400 and unknown genes and NSB1T_RS17330 and NSB1T_RS16220 and NSB1T_RS20825

Boundary reactions, cytosol, leaves the system: 4-Hydroxy-benzyl alcohol; 5-deoxyribose.

Boundary reactions, cytosol, both ways: 4,5-dihydroxy-2,3-pentanedione; Produced biomass.

Boundary reactions, extracellular space, both ways: meso-2,6-Diaminoheptanedioate; Acetate; Adenosine; Adenosylcobalamin; L-alanine; L-arginine; calcium(2+); Cob(I)alamin; Cob(II)alamin; Cadmium; L-cysteinylglycine; Citrate; Chloride; Carbon dioxide; Co2+; chromate; Cu2+; Cytidine; 2-deoxyadenosine; Deoxycytidine; laurate; Deoxyguanosine; Deoxyinosine; Deoxyuridine; Fe2+; Fe3+; Folate; Formate; Fumarate; D-Galacturonate; D-glucose; D-glucuronate; Guanosine; Oxidized glutathione; proton; Water; Hg2+; Hypoxanthine; Inosine; potassium; D-lactate; Lactose; L-leucine; L-lysine; Maltose; D-Mannose; magnesium; Mn2+; Menaquinone 7; Sodium; Ammonium; O2; octadecanoate (n-C18:0); Lead; Protoheme; hydrogenphosphate; Propionate; Diphosphate; Putrescine; Raffinose; Riboflavin; L-serine; Siroheme; sulfate; Spermidine; Stachyose; Succinate; L-threonine; Thymidine; tetradecanoate (n-C14:0); Urea; Uridine; aldehydo-D-xylose; Zinc.

Genes: NSB1T_RS17010, NSB1T_RS26850, NSB1T_RS17910, NSB1T_RS21085, NSB1T_RS18245, NSB1T_RS26620, NSB1T_RS19695, NSB1T_RS0114530, NSB1T_RS25995, NSB1T_RS20615, NSB1T_RS16215, NSB1T_RS24630, NSB1T_RS24195, NSB1T_RS28050, NSB1T_RS18265, NSB1T_RS19315, NSB1T_RS23995, NSB1T_RS18430, NSB1T_RS19405, NSB1T_RS26470, NSB1T_RS17575, NSB1T_RS17875, NSB1T_RS24000, NSB1T_RS23940, NSB1T_RS28330, NSB1T_RS23965, NSB1T_RS21935, NSB1T_RS23095, NSB1T_RS26595, NSB1T_RS24005, NSB1T_RS28265, NSB1T_RS23930, NSB1T_RS24020, NSB1T_RS23980, NSB1T_RS23080, NSB1T_RS24030, NSB1T_RS19410, NSB1T_RS29115, NSB1T_RS18235, NSB1T_RS28385, NSB1T_RS28390, NSB1T_RS19930, NSB1T_RS19755, NSB1T_RS20970, NSB1T_RS19130, NSB1T_RS24900, NSB1T_RS20975, NSB1T_RS18425, NSB1T_RS23990, NSB1T_RS28435, NSB1T_RS23900, NSB1T_RS23895, NSB1T_RS21780, NSB1T_RS0115050, NSB1T_RS23985, NSB1T_RS27155, NSB1T_RS27780, NSB1T_RS21855, NSB1T_RS23975, NSB1T_RS28380, NSB1T_RS23935, NSB1T_RS18300, NSB1T_RS24035, NSB1T_RS24010, NSB1T_RS18360, NSB1T_RS18450, NSB1T_RS23955, NSB1T_RS23890, NSB1T_RS24800, NSB1T_RS23970, NSB1T_RS21860, NSB1T_RS23950, NSB1T_RS28285, NSB1T_RS21010, NSB1T_RS23925, NSB1T_RS23920, NSB1T_RS18420, NSB1T_RS24795, NSB1T_RS17985, NSB1T_RS23960, NSB1T_RS20990, NSB1T_RS23090, NSB1T_RS24015, NSB1T_RS21865, NSB1T_RS23945, NSB1T_RS26335, NSB1T_RS28395, NSB1T_RS21490, NSB1T_RS23885, NSB1T_RS20745, NSB1T_RS18000, NSB1T_RS28400, NSB1T_RS17330, NSB1T_RS16220, NSB1T_RS20825

Subsystem: Exchange/demand reaction